Glycogen biosynthesis in Rhizobium chutanense

Class: Glycan biosynthesis. Proteins placed by automatic annotation (unreviewed entries).

Member: glucose-1-phosphate adenylyltransferase (EC 2.7.7.27). Genes: glgC (CO666_17660, A0A2A6JAW6)
  alpha-D-glucose 1-phosphate + ATP + H(+) = ADP-alpha-D-glucose + diphosphate [RHEA:12120]
Member: starch synthase (EC 2.4.1.21). Genes: glgA (CO666_17655, A0A2A6JAK3)
  [(1->4)-alpha-D-glucosyl](n) + ADP-alpha-D-glucose = [(1->4)-alpha-D-glucosyl](n+1) + ADP + H(+) [RHEA:18189]
Other members. Genes: glgB (CO666_17665, A0A2A6JAX3)
